Organism: Pseudoduganella ginsengisoli. Proteins placed by automatic annotation (unreviewed entries).

Sub-pathway: 2-oxobutanoate from L-threonine
Step 1 of 1: threonine ammonia-lyase (EC 4.3.1.19). Genes: ilvA (GM668_17000, A0A6L6Q1R1)
  L-threonine = 2-oxobutanoate + NH4(+) [RHEA:22108]

Sub-pathway: L-isoleucine from 2-oxobutanoate
Step 1 of 4: acetolactate synthase (EC 2.2.1.6). Genes: ilvN (GM668_08640, A0A6L6PYA7), GM668_08635 (A0A6L6PYU7)
  2 pyruvate + H(+) = (2S)-2-acetolactate + CO2 [RHEA:25249]
Step 2 of 4: ketol-acid reductoisomerase (NADP(+)) (EC 1.1.1.86); ketol-acid reductoisomerase [NAD(P)(+)] (EC 1.1.1.383). Genes: ilvC (GM668_08645, A0A6L6PXH8)
  (2R)-2,3-dihydroxy-3-methylbutanoate + NADP(+) = (2S)-2-acetolactate + NADPH + H(+) [RHEA:22068]
  (2R,3R)-2,3-dihydroxy-3-methylpentanoate + NADP(+) = (S)-2-ethyl-2-hydroxy-3-oxobutanoate + NADPH + H(+) [RHEA:13493]
Step 3 of 4: dihydroxy-acid dehydratase (EC 4.2.1.9). Genes: ilvD (GM668_00895, A0A6L6PT42)
  (2R)-2,3-dihydroxy-3-methylbutanoate = 3-methyl-2-oxobutanoate + H2O [RHEA:24809]
  (2R,3R)-2,3-dihydroxy-3-methylpentanoate = (S)-3-methyl-2-oxopentanoate + H2O [RHEA:27694]
Step 4 of 4: branched-chain-amino-acid transaminase (EC 2.6.1.42). Genes: GM668_07835 (A0A6L6PXT7)
  L-leucine + 2-oxoglutarate = 4-methyl-2-oxopentanoate + L-glutamate [RHEA:18321]
  L-valine + 2-oxoglutarate = 3-methyl-2-oxobutanoate + L-glutamate [RHEA:24813]
  L-isoleucine + 2-oxoglutarate = (S)-3-methyl-2-oxopentanoate + L-glutamate [RHEA:24801]

Pathway: L-isoleucine biosynthesis (amino-acid biosynthesis) in Pseudoduganella ginsengisoli.
